One subsystem of AGORA2 Bacillus sp 7 6 55CFAA CT2, a genome-scale metabolic model of Bacillus sp 7 6 55CFAA CT2, version 2.01: 10 reactions and 16 genes.

1. N-Acetylglucosamine-6-Phosphate Deacetylase, EC 3.5.1.25
   N-acetyl-D-glucosamine 6-phosphate(2-) + H2O → Acetate + D-Glucosamine 6-phosphate  (cytosol)
   Genes: HMPREF1014_RS04165

2. Glucosamine-6-Phosphate Deaminase, EC 3.5.99.6
   D-Glucosamine 6-phosphate + H2O → D-Fructose 6-phosphate + Ammonium  (cytosol)
   Genes: HMPREF1014_RS04170

3. Glutamine-Fructose-6-Phosphate Transaminase, EC 2.6.1.16
   D-Fructose 6-phosphate + L-glutamine → D-Glucosamine 6-phosphate + L-glutamate  (cytosol)
   Genes: HMPREF1014_RS26680

4. CDPglucose 4,6-hydro-lyase, EC 4.2.1.45
   CDPglucose → CDP-4-dehydro-6-deoxy-D-glucose + H2O  (cytosol)
   Genes: HMPREF1014_RS08025 or HMPREF1014_RS07290

5. UDP-N-Acetylglucosamine Diphosphorylase, EC 2.7.7.23
   N-Acetyl-D-glucosamine 1-phosphate + H+ + UTP → Diphosphate + UDP-N-acetyl-alpha-D-glucosamine(2-)  (cytosol)
   Genes: HMPREF1014_RS28470 and HMPREF1014_RS28470

6. UDP-N-acetylglucosamine 2-epimerase, EC 5.1.3.14
   UDP-N-acetyl-alpha-D-glucosamine(2-) ⇌ UDP-N-acetyl-D-mannosamine  (cytosol)
   Genes: HMPREF1014_RS22180 or HMPREF1014_RS21830

7. beta-1,4-N-acetylmannosaminyltransferase, EC 2.4.1.187
   UDP-N-acetyl-D-mannosamine + Undecaprenyl diphospho N-acetyl-glucosamine ⇌ N-Acetyl-beta-D-mannosaminyl-1,4-N-acetyl-D- glucosaminyldiphosphoundecaprenol + H+ + UDP  (cytosol)
   Genes: HMPREF1014_RS21060 or HMPREF1014_RS14315

8. UDP-N-acetyl-D-glucosamine 2-epimerase (Hydrolysis), EC 3.2.1.183, 5.1.3.14, 5.1.3.7
   H2O + UDP-N-acetyl-alpha-D-glucosamine(2-) ⇌ N-acetyl-D-mannosamine + H+ + UDP  (cytosol)
   Genes: HMPREF1014_RS22180 or HMPREF1014_RS21830

9. UDP-N-Acetylglucosamine 4-Epimerase, EC 5.1.3.7
   UDP-N-acetyl-alpha-D-glucosamine(2-) ⇌ UDP-N-acetyl-D-galactosamine(2-)  (cytosol)
   Genes: HMPREF1014_RS21810 or HMPREF1014_RS20915 or HMPREF1014_RS21880 or HMPREF1014_RS28855

10. UDP-N-acetylglucosamine 1-carboxyvinyltransferase (EC 2.5.1.7)
   Phosphoenolpyruvate + UDP-N-acetyl-alpha-D-glucosamine(2-) ⇌ phosphate + UDP-N-acetyl-3-O-(1-carboxyvinyl)-D-glucosamine  (cytosol)
   Genes: HMPREF1014_RS21475 or HMPREF1014_RS21725

Genes: HMPREF1014_RS04165, HMPREF1014_RS08025, HMPREF1014_RS07290, HMPREF1014_RS04170, HMPREF1014_RS26680, HMPREF1014_RS21060, HMPREF1014_RS14315, HMPREF1014_RS22180, HMPREF1014_RS21830, HMPREF1014_RS21810, HMPREF1014_RS20915, HMPREF1014_RS21880, HMPREF1014_RS28855, HMPREF1014_RS21475, HMPREF1014_RS21725, HMPREF1014_RS28470

Subsystem: Aminosugar metabolism